MapMan bin: Cell wall organisation > lignin > monolignol conjugation and polymerization > p-coumaroyl-CoA:monolignol transferase (PMT)
Species: Setaria italica
Database: MapMan bin assignment (PLAZA 5.0)
Identifier: 21.6.2.1
Parent bin: Cell wall organisation > lignin > monolignol conjugation and polymerization

Genes assigned to this bin (5):
Seita.5G031700 Seita.3G292000 Seita.3G054100 Seita.5G031600 Seita.5G031400
